Hydrolases: acting on peptide bonds (peptidases) (EC 3.4) in the metabolic network seed_Seed272560_3 of Burkholderia pseudomallei (strain K96243)

- RXN0-6974.c (rxn12635): glycyl-L-methionine + H2O <=> glycine + L-methionine [cytoplasm]. Genes: peg.3362 or peg.1292 or peg.4449 or peg.4479 or peg.4899. EC 3.4.13.18
- RXN0-6976.c (rxn12639): L-alanine + L-glutamine <=> L-alanyl-L-glutamine + H2O [cytoplasm]. Genes: peg.3362 or peg.1292 or peg.4449 or peg.4479 or peg.4899. EC 3.4.13.18
- RXN0-6977.c (rxn12641): L-alanine + glycine <=> L-alanylglycine + H2O [cytoplasm]. Genes: peg.3362 or peg.1292 or peg.4449 or peg.4479 or peg.4899. EC 3.4.11.1, 3.4.11.2, 3.4.13.18, 3.4.13.19
- RXN0-6978.c (rxn12642): L-alanine + L-histidine <=> L-alanyl-L-histidine + H2O [cytoplasm]. Genes: peg.3362 or peg.1292 or peg.4449 or peg.4479 or peg.4899. EC 3.4.13.18
- RXN0-6983.c (rxn12646): glycyl-L-glutamine + H2O <=> glycine + L-glutamine [cytoplasm]. Genes: peg.3362 or peg.1292 or peg.4449 or peg.4479 or peg.4899. EC 3.4.13.18
- Gly-Cys aminopeptidase (rxn12844): glycine + L-cysteine <=> Gly-Cys + H2O [cytoplasm]. Genes: peg.3362 or peg.1292 or peg.4449 or peg.4479 or peg.4899. EC 3.4.11.2
- Gly-Try aminopeptidase (rxn12847): L-tyrosine + glycine <=> Gly-Tyr + H2O [cytoplasm]. Genes: peg.3362 or peg.1292 or peg.4449 or peg.4479 or peg.4899. EC 3.4.11.2
- Gly-Phe aminopeptidase (rxn12846): glycine + L-phenylalanine <=> Gly-Phe + H2O [cytoplasm]. Genes: peg.3362 or peg.1292 or peg.4449 or peg.4479 or peg.4899. EC 3.4.11.2
- RXN0-6975.c (rxn12633): L-alanine + L-aspartate <=> L-alanyl-L-aspartate + H2O [cytoplasm]. Genes: peg.3362 or peg.1292 or peg.4449 or peg.4479 or peg.4899. EC 3.4.13.18
- RXN0-6979.c (rxn12643): L-alanine + L-leucine <=> L-alanyl-L-leucine + H2O [cytoplasm]. Genes: peg.3362 or peg.1292 or peg.4449 or peg.4479 or peg.4899. EC 3.4.13.18
- RXN0-6987.c (rxn12637): L-aspartate + glycine <=> glycyl-L-aspartate + H2O [cytoplasm]. Genes: peg.3362 or peg.1292 or peg.4449 or peg.4479 or peg.4899. EC 3.4.13.18
- Gly-Leu aminopeptidase (rxn12845): L-leucine + glycine <=> glycyl-L-leucine + H2O [cytoplasm]. Genes: peg.3362 or peg.1292 or peg.4449 or peg.4479 or peg.4899. EC 3.4.11.2
- L-cysteinylglycine dipeptidase (rxn00650): L-cysteinylglycine + H2O <=> glycine + L-cysteine [cytoplasm]. Genes: peg.3362 or peg.1292 or peg.4449 or peg.4479 or peg.4899. EC 3.4.11.1, 3.4.11.2, 3.4.11.23, 3.4.13.18
